Organism: Desulfobaculum xiamenense. Proteins placed by automatic annotation (unreviewed entries).

Sub-pathway: D-glyceraldehyde 3-phosphate and beta-D-fructose 6-phosphate from D-ribose 5-phosphate and D-xylulose 5-phosphate (non-oxidative stage)
Step 2 of 3: transaldolase (EC 2.2.1.2). Genes: tal (GGQ74_000457, A0A846QID9)
  D-sedoheptulose 7-phosphate + D-glyceraldehyde 3-phosphate = D-erythrose 4-phosphate + beta-D-fructose 6-phosphate [RHEA:17053]

Pathway: pentose phosphate pathway (carbohydrate degradation) in Desulfobaculum xiamenense.
